AGORA2 Paeniclostridium sordellii SSCC18392: Propanoate metabolism
Organism: Paeniclostridium sordellii SSCC18392
10 reactions and 7 genes.
Reactions are grouped by the subsystem they have in other AGORA2 strains.

- Acetoacetate + ATP + Coenzyme A -> Acetoacetyl-CoA + AMP + Diphosphate in the cytoplasm. Acetoacetyl Coenzyme A:Acetate Coa-Transferase (EC 6.2.1.16), encoded by unknown gene and Paeniclostridium_sordellii_SSCC18392__.RAST.CDS.2359.
- Succinyl-CoA <-> (R)-methylmalonyl-CoA(5-) in the cytoplasm. Methylmalonyl-CoA mutase (EC 5.4.99.2), encoded by Paeniclostridium_sordellii_SSCC18392__.RAST.CDS.1407.
- (R)-methylmalonyl-CoA(5-) <-> (S)-methylmalonyl-CoA(5-) in the cytoplasm. methylmalonyl-CoA epimerase (EC 5.1.99.1), encoded by Paeniclostridium_sordellii_SSCC18392__.RAST.CDS.1404.
- 2-Oxobutanoate + Coenzyme A -> Formate + Propanoyl-CoA in the cytoplasm. 2-Oxobutanoate formate lyase (EC 2.3.1.54), encoded by Paeniclostridium_sordellii_SSCC18392__.RAST.CDS.365 or Paeniclostridium_sordellii_SSCC18392__.RAST.CDS.1491 or Paeniclostridium_sordellii_SSCC18392__.RAST.CDS.2930.
- Water + Oxaloacetate + Propanoyl-CoA -> 2-methylcitrate(3-) + Coenzyme A + proton in the cytoplasm. 2-Methylcitrate Synthase (EC 2.3.3.5), no gene assigned.
- 2-methylcitrate(3-) -> (Z)-but-2-ene-1,2,3-tricarboxylate + Water in the cytoplasm. 2-methylcitrate dehydratase (EC 4.2.1.79), no gene assigned.
- (Z)-but-2-ene-1,2,3-tricarboxylate + Water <-> (2S,3R)-3-hydroxybutane-1,2,3-tricarboxylate in the cytoplasm. 2-Methylisocitrate Dehydratase (EC 4.2.1.99), no gene assigned.
- (2S,3R)-3-hydroxybutane-1,2,3-tricarboxylate <-> Pyruvate + Succinate in the cytoplasm. methylisocitrate lyase (EC 4.1.3.30), no gene assigned.
- hydrogenphosphate + Propanoyl-CoA -> Coenzyme A + Propanoyl phosphate in the cytoplasm. Phosphate acetyltransferase (EC 2.3.1.8), no gene assigned.
- ADP + Propanoyl phosphate <-> ATP + Propionate in the cytoplasm. Propionate kinase (EC 2.7.2.1), encoded by Paeniclostridium_sordellii_SSCC18392__.RAST.CDS.2493.

Genes: Paeniclostridium_sordellii_SSCC18392__.RAST.CDS.2359, Paeniclostridium_sordellii_SSCC18392__.RAST.CDS.1404, Paeniclostridium_sordellii_SSCC18392__.RAST.CDS.1407, Paeniclostridium_sordellii_SSCC18392__.RAST.CDS.365, Paeniclostridium_sordellii_SSCC18392__.RAST.CDS.1491, Paeniclostridium_sordellii_SSCC18392__.RAST.CDS.2930, Paeniclostridium_sordellii_SSCC18392__.RAST.CDS.2493